# Degradation of flavonoids - Thermochromatium tepidum
KEGG pathway ttp00946
Organism: Thermochromatium tepidum (Prokaryotes > Bacteria > other Gammaproteobacteria > Thermochromatium)
The steps and any description are KEGG's general ones. This genome's genes are matched to them by orthology.
Class: Metabolism > Biosynthesis of other secondary metabolites

[Reactions]
  Daidzin => Daidzein. Daidzin + H2O <=> Daidzein + beta-D-Glucose (R13051, EC 3.2.1.21). Catalysed by beta-glucosidase: E6P07_01150.
  Genistin => Genistein. Genistin + H2O <=> Genistein + beta-D-Glucose (R13052, EC 3.2.1.21). Catalysed by beta-glucosidase: E6P07_01150.
  Isoquercitrin => Quercetin. Isoquercitrin + H2O <=> Quercetin + beta-D-Glucose (R13065, EC 3.2.1.21). Catalysed by beta-glucosidase: E6P07_01150.
  Naringenin 7-O-beta-D-glucoside => Naringenin. Naringenin 7-O-beta-D-glucoside + H2O <=> Naringenin + beta-D-Glucose (R13081, EC 3.2.1.21). Catalysed by beta-glucosidase: E6P07_01150.
